Organism: Aegilops tauschii

Inferred computationally, by protein orthology, from the curated rice pathway; names of forms and residue numbers follow that pathway's proteins.

Steps:

Step 1: chlorophyll a+diphosphate->chlorophyllide a+phytyl-PP
chlorophyll a + PPi → chlorophyllide a + phytyl-PP
Location: plastid stroma
Where:
  phytyl-PP = (E)-3,7,11,15-tetramethylhexadec-2-en-1-yl diphosphate

Pathway: Chlorophyll cycle
Plant Reactome R-ATA-1119320; GO: chlorophyll cycle (GO:0033354)

Parent pathway: Cofactor biosyntheses